Peptidoglycan biosynthesis in Desulfotignum phosphitoxidans DSM 13687

Class: Cell wall biogenesis. Proteins placed by automatic annotation (unreviewed entries).

Member: D-alanine--D-alanine ligase (EC 6.3.2.4). Genes: ddl (Dpo_1c03860, S0G7X2)
  2 D-alanine + ATP = D-alanyl-D-alanine + ADP + phosphate + H(+) [RHEA:11224]
Member: UDP-N-acetylmuramate dehydrogenase (EC 1.3.1.98). Genes: murB (Dpo_4c02040, S0FX73)
  UDP-N-acetyl-alpha-D-muramate + NADP(+) = UDP-N-acetyl-3-O-(1-carboxyvinyl)-alpha-D-glucosamine + NADPH + H(+) [RHEA:12248]
Member: UDP-N-acetylmuramoyl-L-alanine--D-glutamate ligase (EC 6.3.2.9). Genes: murD (Dpo_4c02000, S0G2G7)
  UDP-N-acetyl-alpha-D-muramoyl-L-alanine + D-glutamate + ATP = UDP-N-acetyl-alpha-D-muramoyl-L-alanyl-D-glutamate + ADP + phosphate + H(+) [RHEA:16429]
Member: UDP-N-acetylglucosamine 1-carboxyvinyltransferase (EC 2.5.1.7). Genes: murA (Dpo_5c02790, S0G4N6)
  phosphoenolpyruvate + UDP-N-acetyl-alpha-D-glucosamine = UDP-N-acetyl-3-O-(1-carboxyvinyl)-alpha-D-glucosamine + phosphate [RHEA:18681]
Member: UDP-N-acetylmuramate--L-alanine ligase (EC 6.3.2.8). Genes: murC (Dpo_4c02030, S0G5A3)
  UDP-N-acetyl-alpha-D-muramate + L-alanine + ATP = UDP-N-acetyl-alpha-D-muramoyl-L-alanine + ADP + phosphate + H(+) [RHEA:23372]
Member: UDP-N-acetylmuramoyl-L-alanyl-D-glutamate--2,6-diaminopimelate ligase (EC 6.3.2.13); UDP-N-acetylmuramoyl-tripeptide--D-alanyl-D-alanine ligase (EC 6.3.2.10). Genes: murE (Dpo_4c01980, S0G597)
  UDP-N-acetyl-alpha-D-muramoyl-L-alanyl-D-glutamate + meso-2,6-diaminopimelate + ATP = UDP-N-acetyl-alpha-D-muramoyl-L-alanyl-gamma-D-glutamyl-meso-2,6-diaminopimelate + ADP + phosphate + H(+) [RHEA:23676]
  D-alanyl-D-alanine + UDP-N-acetyl-alpha-D-muramoyl-L-alanyl-gamma-D-glutamyl-meso-2,6-diaminopimelate + ATP = UDP-N-acetyl-alpha-D-muramoyl-L-alanyl-gamma-D-glutamyl-meso-2,6-diaminopimeloyl-D-alanyl-D-alanine + ADP + phosphate + H(+) [RHEA:28374]
Member: peptidoglycan glycosyltransferase (EC 2.4.99.28). Genes: rodA (Dpo_2c04710, S0G1I1), pbpC (Dpo_1c06140, S0G297), mrcA (Dpo_9c01190, S0G2B4), mtgA (Dpo_4c01570, S0G557), mrcA (Dpo_1c02880, S0G5J0), mrcA (Dpo_4c03830, S0G640)
  [GlcNAc-(1->4)-Mur2Ac(oyl-L-Ala-gamma-D-Glu-L-Lys-D-Ala-D-Ala)](n)-di-trans,octa-cis-undecaprenyl diphosphate + beta-D-GlcNAc-(1->4)-Mur2Ac(oyl-L-Ala-gamma-D-Glu-L-Lys-D-Ala-D-Ala)-di-trans,octa-cis-undecaprenyl diphosphate = [GlcNAc-(1->4)-Mur2Ac(oyl-L-Ala-gamma-D-Glu-L-Lys-D-Ala-D-Ala)](n+1)-di-trans,octa-cis-undecaprenyl diphosphate + di-trans,octa-cis-undecaprenyl diphosphate + H(+) [RHEA:23708]
Member: phospho-N-acetylmuramoyl-pentapeptide-transferase (EC 2.7.8.13). Genes: mraY (Dpo_4c01990, S0FX68)
  UDP-N-acetyl-alpha-D-muramoyl-L-alanyl-gamma-D-glutamyl-meso-2,6-diaminopimeloyl-D-alanyl-D-alanine + di-trans,octa-cis-undecaprenyl phosphate = di-trans,octa-cis-undecaprenyl diphospho-N-acetyl-alpha-D-muramoyl-L-alanyl-D-glutamyl-meso-2,6-diaminopimeloyl-D-alanyl-D-alanine + UMP [RHEA:28386]
Member: undecaprenyldiphospho-muramoylpentapeptide beta-N-acetylglucosaminyltransferase (EC 2.4.1.227). Genes: murG (Dpo_4c02020, S0G5U0)
  di-trans,octa-cis-undecaprenyl diphospho-N-acetyl-alpha-D-muramoyl-L-alanyl-D-glutamyl-meso-2,6-diaminopimeloyl-D-alanyl-D-alanine + UDP-N-acetyl-alpha-D-glucosamine = di-trans,octa-cis-undecaprenyl diphospho-[N-acetyl-alpha-D-glucosaminyl-(1->4)]-N-acetyl-alpha-D-muramoyl-L-alanyl-D-glutamyl-meso-2,6-diaminopimeloyl-D-alanyl-D-alanine + UDP + H(+) [RHEA:31227]
Other members. Genes: Dpo_2c01290 (S0G0J8), mviN (Dpo_3c02070, S0G3K7), rpsT (Dpo_2c05120, S0G7E2)
